MapMan bin: Secondary metabolism > terpenoids > methylerythritol phosphate (MEP) pathway > 4-hydroxy-3-methylbut-2-enyl diphosphate synthase
Species: Sorghum bicolor
Database: MapMan bin assignment (PLAZA 5.0)
Identifier: 9.1.2.7
Parent bin: Secondary metabolism > terpenoids > methylerythritol phosphate (MEP) pathway

Genes assigned to this bin (1):
- LOC8072432 (4-hydroxy-3-methylbut-2-en-1-yl diphosphate synthase (ferredoxin), chloroplastic)
